Organism: Dichanthelium oligosanthes
Source: PlantRegMap
Method: promoter motif matches that lie in conserved elements or pass the FunTFBS conservation filter

Targets with a functional binding site (FunTFBS) (8):
Do001156.1, Do002749.1, Do003664.1, Do007812.1, Do009801.1, Do014662.1, Do022047.1, Do025685.1

Targets with a motif in a conserved element (26):
Do020092.1, Do001283.1, Do022599.1, Do019439.1, Do003229.1, Do006611.1, Do003021.1, Do017411.1, Do009832.1, Do019438.1, Do000933.1, Do002844.1, Do014988.1, Do029931.1, Do012503.1, Do009093.1, Do029918.1, Do005557.1, Do017134.1, Do006205.1, Do016554.1, Do020519.1, Do016975.1, Do000258.1, Do000175.1,
Do017126.1

Regulon: Do010943.1 targets
